EMBL GEMs Paenibacillus popilliae ATCC 14706: Methionine Metabolism
Organism: Paenibacillus popilliae ATCC 14706
15 reactions and 8 genes.
The model file names no subsystems; reactions are grouped by the subsystem or pathway that their identifiers have in BiGG, VMH, KEGG or MetaCyc, so a group may be only a fragment of its pathway.

1. Adenosylhomocysteinase, EC 3.3.1.1
   S-Adenosyl-L-homocysteine + H2O <=> Adenosine + L-Homocysteine  (cytosol)
   Genes: WP_006286441.1

2. Methionine synthase, EC 2.1.1.13
   5-Methyltetrahydrofolate + L-Homocysteine => H+ + L-Methionine + 5,6,7,8-Tetrahydrofolate  (cytosol)
   Genes: WP_006286848.1

3. Methionine adenosyltransferase, EC 2.5.1.6
   ATP + H2O + L-Methionine => S-Adenosyl-L-methionine + Phosphate + Diphosphate  (cytosol)
   Genes: WP_006284267.1

4. Methionine g lyase, EC 4.4.1.11
   H2O + L-Methionine => 2-Oxobutanoate + Ammonium + Methanethiol  (cytosol)
   Genes: WP_042226736.1

5. S-adenosylhomocysteine nucleosidase, EC 3.2.2.9
   S-Adenosyl-L-homocysteine + H2O => Adenine + S-Ribosyl-L-homocysteine  (cytosol)
   Genes: WP_006284964.1

6. Homoserine O trans acetylase, EC 2.3.1.31
   Acetyl-CoA + L-Homoserine <=> CoA + O Acetyl L homoserine  (cytosol)
   Genes: WP_006286202.1

7. O acetylhomoserine  thiol  lyase, EC 2.5.1.49
   Hydrogen sulfide + O Acetyl L homoserine => Acetate + H+ + L-Homocysteine  (cytosol)
   Genes: WP_006286203.1

8. Metb1, EC 2.5.1.48
   L-Cysteine + O Acetyl L homoserine => Acetate + L-Cystathionine + H+  (cytosol)
   Genes: WP_006286203.1

9. Cystathionine g lyase, EC 4.4.1.1
   L-Cystathionine + H2O => 2-Oxobutanoate + L-Cysteine + Ammonium  (cytosol)
   Genes: WP_006286203.1

10. O-succinylhomoserine lyase (L-cysteine), EC 2.5.1.48
   L-Cysteine + O-Succinyl-L-homoserine => L-Cystathionine + H+ + Succinate  (cytosol)
   Genes: WP_006286203.1

11. Cystathionine b-lyase, EC 4.4.1.8
   L-Cystathionine + H2O => L-Homocysteine + Ammonium + Pyruvate  (cytosol)
   Genes: WP_006286012.1 or WP_006286203.1

12. Homoserine O-succinyltransferase, EC 2.3.1.46
   L-Homoserine + Succinyl-CoA => CoA + O-Succinyl-L-homoserine  (cytosol)
   Genes: WP_006286202.1

13. O succinylhomoserine lyase  H2S, EC 2.5.1.-, 2.5.1.48
   Hydrogen sulfide + O-Succinyl-L-homoserine => L-Homocysteine + Succinate  (cytosol)
   Genes: WP_006286203.1

14. O-succinylhomoserine lyase (H2S), EC 2.5.1.48
   Hydrogen sulfide + O-Succinyl-L-homoserine => H+ + L-Homocysteine + Succinate  (cytosol)
   Genes: WP_006286203.1

15. O succinylhomoserine lyase  elimination   reversible, EC 4.2.99.9
   H2O + O-Succinyl-L-homoserine => 2-Oxobutanoate + H+ + Ammonium + Succinate  (cytosol)
   Genes: WP_006286203.1

Genes: WP_006286441.1, WP_006284964.1, WP_006286203.1, WP_006286012.1, WP_006286202.1, WP_006284267.1, WP_042226736.1, WP_006286848.1